A KEGG organism pathway
Organism: Gemmatimonas phototrophica (Prokaryotes > Bacteria > Gemmatimonadota > Gemmatimonas)
Projected from a reference pathway through KEGG orthologs, so not all of it need apply to this organism.
Only part of this genome's gene assignments is listed here.

## Genes
- GEMMAAP_05000: DNA-directed RNA polymerase subunit beta [K03043; EC 2.7.7.6]
- GEMMAAP_05005: DNA-directed RNA polymerase subunit beta' [K03046; EC 2.7.7.6]

Name of this pathway: RNA polymerase - Gemmatimonas phototrophica
KEGG pathway gph03020
Class: Genetic Information Processing > Transcription
